Sulfur metabolism - Zobellia laminariae
KEGG pathway zla00920
Organism: Zobellia laminariae (Prokaryotes > Bacteria > Bacteroidota > Zobellia)
Genes are placed on KEGG's reference pathway by orthology. The organism may not use every step.
Only part of this genome's gene assignments is listed here.
Class: Metabolism > Energy metabolism

Sulfur is an essential element for life and the metabolism of organic sulfur compounds plays an important role in the global sulfur cycle. Sulfur occurs in various oxidation states ranging from +6 in sulfate to -2 in sulfide (H2S). Sulfate reduction can occur in both an energy consuming assimilatory pathway and an energy producing dissimilatory pathway. The assimilatory pathway, which is found in a wide range of organisms, produces reduced sulfur compounds for the biosynthesis of S-containing amino acids and does not lead to direct excretion of sulfide. In the dissimilatory pathway, which is restricted to obligatory anaerobic bacterial and archaeal lineages, sulfate (or sulfur) is the terminal electron acceptor of the respiratory chain producing large quantities of inorganic sulfide. Both pathways start from the activation of sulfate by reaction with ATP to form adenylyl sulfate (APS). In the assimilatory pathway APS is converted to 3'-phosphoadenylyl sulfate (PAPS) and then reduced to sulfite, and sulfite is further reduced to sulfide by the assimilatory sulfite reductase. In the dissimilatory pathway APS is directly reduced to sulfite, and sulfite is further reduced to sulfide by the dissimilatory sulfite reductase. The capacity for oxidation of sulfur is quite widespread among bacteria and archaea, comprising phototrophs and chemolithoautotrophs. The SOX (sulfur-oxidation) system is a well-known sulfur oxidation pathway and is found in both photosynthetic and non-photosynthetic sulfur-oxidizing bacteria. Green sulfur bacteria and purple sulfur bacteria carry out anoxygenic photosynthesis with reduced sulfur compounds such as sulfide and elemental sulfur, as well as thiosulfate (in some species with the SOX system), as the electron donor for photoautotrophic growth. In some chemolithoautotrophic sulfur oxidizers (such as Thiobacillus denitrificans), it has been suggested that dissimilatory sulfur reduction enzymes operate in the reverse direction, forming a sulfur oxidation pathway from sulfite to APS and then to sulfate.

## Assimilatory sulfate reduction, sulfate => H2S (module M00176, partly present)
1) Sulfate <=> Adenylyl sulfate. ATP + Sulfate <=> Diphosphate + Adenylyl sulfate (R00529, EC 2.7.7.4). Catalysed by sulfate adenylyltransferase subunit 1: Q5W13_04110; sulfate adenylyltransferase subunit 2: cysD (Q5W13_04115).
2) Adenylyl sulfate => 3'-Phosphoadenylyl sulfate. Reaction R00509.
3) 3'-Phosphoadenylyl sulfate => Sulfite. Thioredoxin + 3'-Phosphoadenylyl sulfate <=> Thioredoxin disulfide + Sulfite + Adenosine 3',5'-bisphosphate (R02021, EC 1.8.4.8). Catalysed by phosphoadenosine phosphosulfate reductase: Q5W13_04120.
4) Sulfite <=> Hydrogen sulfide. Hydrogen sulfide + 3 NADP+ + 3 H2O <=> Sulfite + 3 NADPH + 3 H+ (R00858, EC 1.8.1.2). Catalysed by sulfite reductase (NADPH) flavoprotein alpha-component: Q5W13_15220. Alternatively: Hydrogen sulfide + 6 Oxidized ferredoxin + 3 H2O <=> Sulfite + 6 Reduced ferredoxin + 6 H+ (R00859, EC 1.8.7.1). Catalysed by sulfite reductase (ferredoxin): Q5W13_04105.

## Further reactions
* L-Serine => O-Acetyl-L-serine. L-Serine + Acetyl-CoA <=> O-Acetyl-L-serine + CoA (R00586, EC 2.3.1.30). Catalysed by serine O-acetyltransferase: Q5W13_09875, epsC (Q5W13_21155).
* O-Succinyl-L-homoserine + Hydrogen sulfide => Succinate + L-Homocysteine. O-Succinyl-L-homoserine + Hydrogen sulfide <=> L-Homocysteine + Succinate (R01288, EC 2.5.1.-). Catalysed by O-succinylhomoserine sulfhydrylase: Q5W13_04165.
* Hydrogen sulfide => Polysulfide. n Hydrogen sulfide + n Quinone <=> Polysulfide + n Hydroquinone (R10152, EC 1.8.5.4). Catalysed by sulfide:quinone oxidoreductase: Q5W13_01125.
